Proline biosynthesis in Candidatus Velamenicoccus archaeovorus LiM

Genome GCF_004102945.1 (Other_Bacteria); 3 of 4 orthologous groups present.

- ProB, Glutamate 5-kinase (COG0263; EC 2.7.2.11): BU251_RS05460 (WP_128699979.1, 363 aa)
  L-glutamate + ATP = L-glutamyl 5-phosphate + ADP
- ProA, Gamma-glutamyl phosphate reductase (COG0014; EC 1.2.1.41): BU251_RS05455 (WP_128699977.1, 427 aa)
  L-glutamate 5-semialdehyde + phosphate + NADP(+) = L-glutamyl 5-phosphate + NADPH + H(+)
- ProC, Pyrroline-5-carboxylate reductase (COG0345; EC 1.5.1.2): BU251_RS05610 (WP_128700036.1, 275 aa)
  (1) L-proline + NAD(+) = (S)-1-pyrroline-5-carboxylate + NADH + 2 H(+). (2) L-proline + NADP(+) = (S)-1-pyrroline-5-carboxylate + NADPH + 2 H(+)
Not found in this genome: OCDMu (COG2423)
